Pathway: Carbapenem biosynthesis - Anaerohalosphaera lusitana
KEGG pathway alus00332
Organism: Anaerohalosphaera lusitana (Prokaryotes > Bacteria > Planctomycetota > Anaerohalosphaera)
Projected from a reference pathway through KEGG orthologs, so not all of it need apply to this organism.
Class: Metabolism > Biosynthesis of other secondary metabolites

Reactions
* L-Glutamate => L-Glutamyl 5-phosphate. ATP + L-Glutamate <=> ADP + L-Glutamyl 5-phosphate (R00239, EC 2.7.2.11). Catalysed by glutamate 5-kinase: proB (STSP2_01423).
* L-Glutamyl 5-phosphate => L-Glutamate 5-semialdehyde. L-Glutamate 5-semialdehyde + Orthophosphate + NADP+ <=> L-Glutamyl 5-phosphate + NADPH + H+ (R03313, EC 1.2.1.41). Catalysed by glutamate-5-semialdehyde dehydrogenase: proA (STSP2_01422).
